Organism: Arabidopsis thaliana
Source: MapMan bin assignment (MapMan store resource 532)

Genes assigned to this bin (2):
- AT1G10300 (Nucleolar GTP-binding protein)
- AT1G50920 (Nucleolar GTP-binding protein)

MapMan bin: Protein biosynthesis > ribosome biogenesis > large ribosomal subunit (LSU) > LSU processome > pre-60S ribosomal subunit nuclear assembly > regulatory GTPase (NOG1)
Identifier: 17.1.2.2.1.14
Parent bin: Protein biosynthesis > ribosome biogenesis > large ribosomal subunit (LSU) > LSU processome > pre-60S ribosomal subunit nuclear assembly
